Lipoprotein biosynthesis (diacylglyceryl transfer) in Neorhizobium galegae bv. orientalis str. HAMBI 540

Class: Protein modification. Proteins placed by automatic annotation (unreviewed entries).

Member: phosphatidylglycerol--prolipoprotein diacylglyceryl transferase (EC 2.5.1.145). Genes: lgt (RG540_CH25060, A0A068SQT4)
  L-cysteinyl-[prolipoprotein] + a 1,2-diacyl-sn-glycero-3-phospho-(1'-sn-glycerol) = an S-1,2-diacyl-sn-glyceryl-L-cysteinyl-[prolipoprotein] + sn-glycerol 1-phosphate + H(+) [RHEA:56712]
